Metabolism of xenobiotics by cytochrome P450 - Pleuronectes platessa (European plaice)
KEGG pathway pplt00980
Organism: Pleuronectes platessa (European plaice) (Eukaryotes > Animals > Fishes > other Teleostei)
Derived from the reference map by orthology, which does not show that the pathway is active here.
Class: Metabolism > Xenobiotics biodegradation and metabolism

[Reactions]
(1R,2S)-Naphthalene 1,2-oxide => (1R)-Hydroxy-(2R)-glutathionyl-1,2-dihydronaphthalene. (1R,2S)-Naphthalene 1,2-oxide + Glutathione <=> (1R)-Hydroxy-(2R)-glutathionyl-1,2-dihydronaphthalene (R07002, EC 2.5.1.18). Catalysed by glutathione S-transferase: 128428921, 128428922, gstt1b (128437133), gstt1a (128438555), mgst3b (128451574), 128453158, 128453207, 128453212, 128453218, mgst3a (128455165), gstt2 (128458463), 128461545, 128461586, 128461625, 128461794; glutathione S-transferase kappa 1: 128449977, 128449983.
(1R,2S)-Naphthalene 1,2-oxide => 1,2-Dihydronaphthalene-1,2-diol. (1R,2S)-Naphthalene 1,2-oxide + H2O <=> 1,2-Dihydronaphthalene-1,2-diol (R07013, EC 3.3.2.9). Catalysed by microsomal epoxide hydrolase: ephx1 (128459892).
1,2-Dihydronaphthalene-1,2-diol => Naphthalene-1,2-diol. 1,2-Dihydronaphthalene-1,2-diol + NADP+ <=> Naphthalene-1,2-diol + NADPH + H+ (R07015, EC 1.3.1.20). Catalysed by dihydrodiol dehydrogenase / D-xylose 1-dehydrogenase (NADP): dhdh.1 (128441908), dhdh.2 (128454766).
(1S,2R)-Naphthalene 1,2-oxide => (1R)-Glutathionyl-(2R)-hydroxy-1,2-dihydronaphthalene. (1S,2R)-Naphthalene 1,2-oxide + Glutathione <=> (1R)-Glutathionyl-(2R)-hydroxy-1,2-dihydronaphthalene (R07003, EC 2.5.1.18). Catalysed by glutathione S-transferase: 128428921, 128428922, gstt1b, gstt1a, mgst3b, 128453158, 128453207, 128453212, 128453218, mgst3a, gstt2, 128461545, 128461586, 128461625, 128461794; glutathione S-transferase kappa 1: 128449977, 128449983.
(1S,2R)-Naphthalene 1,2-oxide => (1S)-Hydroxy-(2S)-glutathionyl-1,2-dihydronaphthalene. (1S,2R)-Naphthalene 1,2-oxide + Glutathione <=> (1S)-Hydroxy-(2S)-glutathionyl-1,2-dihydronaphthalene (R07004, EC 2.5.1.18). Catalysed by glutathione S-transferase: 128428921, 128428922, gstt1b, gstt1a, mgst3b, 128453158, 128453207, 128453212, 128453218, mgst3a, gstt2, 128461545, 128461586, 128461625, 128461794; glutathione S-transferase kappa 1: 128449977, 128449983.
(1S,2R)-Naphthalene 1,2-oxide => 1,2-Dihydronaphthalene-1,2-diol. (1S,2R)-Naphthalene 1,2-oxide + H2O <=> 1,2-Dihydronaphthalene-1,2-diol (R07014, EC 3.3.2.9). Catalysed by microsomal epoxide hydrolase: ephx1.
1-Nitronaphthalene-7,8-oxide => 1-Nitro-7-hydroxy-8-glutathionyl-7,8-dihydronaphthalene. 1-Nitronaphthalene-7,8-oxide + Glutathione <=> 1-Nitro-7-hydroxy-8-glutathionyl-7,8-dihydronaphthalene (R07023, EC 2.5.1.18). Catalysed by glutathione S-transferase: 128428921, 128428922, gstt1b, gstt1a, mgst3b, 128453158, 128453207, 128453212, 128453218, mgst3a, gstt2, 128461545, 128461586, 128461625, 128461794; glutathione S-transferase kappa 1: 128449977, 128449983.
1-Nitronaphthalene-7,8-oxide => 1-Nitro-7-glutathionyl-8-hydroxy-7,8-dihydronaphthalene. 1-Nitronaphthalene-7,8-oxide + Glutathione <=> 1-Nitro-7-glutathionyl-8-hydroxy-7,8-dihydronaphthalene (R07024, EC 2.5.1.18). Catalysed by glutathione S-transferase: 128428921, 128428922, gstt1b, gstt1a, mgst3b, 128453158, 128453207, 128453212, 128453218, mgst3a, gstt2, 128461545, 128461586, 128461625, 128461794; glutathione S-transferase kappa 1: 128449977, 128449983.
1-Nitronaphthalene-5,6-oxide => 1-Nitro-5-hydroxy-6-glutathionyl-5,6-dihydronaphthalene. 1-Nitronaphthalene-5,6-oxide + Glutathione <=> 1-Nitro-5-hydroxy-6-glutathionyl-5,6-dihydronaphthalene (R07025, EC 2.5.1.18). Catalysed by glutathione S-transferase: 128428921, 128428922, gstt1b, gstt1a, mgst3b, 128453158, 128453207, 128453212, 128453218, mgst3a, gstt2, 128461545, 128461586, 128461625, 128461794; glutathione S-transferase kappa 1: 128449977, 128449983.
1-Nitronaphthalene-5,6-oxide => 1-Nitro-5-glutathionyl-6-hydroxy-5,6-dihydronaphthalene. 1-Nitronaphthalene-5,6-oxide + Glutathione <=> 1-Nitro-5-glutathionyl-6-hydroxy-5,6-dihydronaphthalene (R07026, EC 2.5.1.18). Catalysed by glutathione S-transferase: 128428921, 128428922, gstt1b, gstt1a, mgst3b, 128453158, 128453207, 128453212, 128453218, mgst3a, gstt2, 128461545, 128461586, 128461625, 128461794; glutathione S-transferase kappa 1: 128449977, 128449983.
1-Nitronaphthalene-5,6-oxide => 1-Nitro-5,6-dihydroxy-dihydronaphthalene. 1-Nitronaphthalene-5,6-oxide + H2O <=> 1-Nitro-5,6-dihydroxy-dihydronaphthalene (R07027, EC 3.3.2.9). Catalysed by microsomal epoxide hydrolase: ephx1.
Bromobenzene-3,4-oxide => 3,4-Dihydro-3-hydroxy-4-S-glutathionyl bromobenzene. Bromobenzene-3,4-oxide + Glutathione <=> 3,4-Dihydro-3-hydroxy-4-S-glutathionyl bromobenzene (R07069, EC 2.5.1.18). Catalysed by glutathione S-transferase: 128428921, 128428922, gstt1b, gstt1a, mgst3b, 128453158, 128453207, 128453212, 128453218, mgst3a, gstt2, 128461545, 128461586, 128461625, 128461794; glutathione S-transferase kappa 1: 128449977, 128449983.
Bromobenzene-3,4-oxide => Bromobenzene-3,4-dihydrodiol. Bromobenzene-3,4-oxide + H2O <=> Bromobenzene-3,4-dihydrodiol (R07071, EC 3.3.2.9). Catalysed by microsomal epoxide hydrolase: ephx1.
Bromobenzene-2,3-oxide => 2,3-Dihydro-2-S-glutathionyl-3-hydroxy bromobenzene. Bromobenzene-2,3-oxide + Glutathione <=> 2,3-Dihydro-2-S-glutathionyl-3-hydroxy bromobenzene (R07070, EC 2.5.1.18). Catalysed by glutathione S-transferase: 128428921, 128428922, gstt1b, gstt1a, mgst3b, 128453158, 128453207, 128453212, 128453218, mgst3a, gstt2, 128461545, 128461586, 128461625, 128461794; glutathione S-transferase kappa 1: 128449977, 128449983.
Bromobenzene-2,3-oxide => Bromobenzene-2,3-dihydrodiol. Bromobenzene-2,3-oxide + H2O <=> Bromobenzene-2,3-dihydrodiol (R07072, EC 3.3.2.9). Catalysed by microsomal epoxide hydrolase: ephx1.
Benzo[a]pyrene => Benzo[a]pyrene-4,5-oxide + Benzo[a]pyrene-9,10-oxide + Benzo[a]pyrene-7,8-oxide. Benzo[a]pyrene + NADPH + Oxygen + H+ <=> Benzo[a]pyrene-9,10-oxide + NADP+ + H2O (R07079, EC 1.14.14.1). Catalysed by cytochrome P450 family 1 subfamily B1: cyp1b1 (128453164).
Benzo[a]pyrene-7,8-oxide => Benzo[a]pyrene-7,8-dihydrodiol. Benzo[a]pyrene-7,8-oxide + H2O <=> Benzo[a]pyrene-7,8-dihydrodiol (R07082, EC 3.3.2.9). Catalysed by microsomal epoxide hydrolase: ephx1.
Benzo[a]pyrene-7,8-dihydrodiol => 7,8-Dihydro-7-hydroxy-8-S-glutathionyl-benzo[a]pyrene. Benzo[a]pyrene-7,8-dihydrodiol + Glutathione <=> 7,8-Dihydro-7-hydroxy-8-S-glutathionyl-benzo[a]pyrene + H2O (R07084, EC 2.5.1.18). Catalysed by glutathione S-transferase: 128428921, 128428922, gstt1b, gstt1a, mgst3b, 128453158, 128453207, 128453212, 128453218, mgst3a, gstt2, 128461545, 128461586, 128461625, 128461794; glutathione S-transferase kappa 1: 128449977, 128449983.
Benzo[a]pyrene-7,8-dihydrodiol => Benzo[a]pyrene-7,8-dihydrodiol-9,10-oxide. Benzo[a]pyrene-7,8-dihydrodiol + NADPH + Oxygen + H+ <=> Benzo[a]pyrene-7,8-dihydrodiol-9,10-oxide + NADP+ + H2O (R07085, EC 1.14.14.1). Catalysed by cytochrome P450 family 1 subfamily B1: cyp1b1.
9-Hydroxybenzo[a]pyrene => 9-Hydroxybenzo[a]pyrene-4,5-oxide. 9-Hydroxybenzo[a]pyrene + NADPH + Oxygen + H+ <=> 9-Hydroxybenzo[a]pyrene-4,5-oxide + NADP+ + H2O (R07087, EC 1.14.14.1). Catalysed by cytochrome P450 family 1 subfamily B1: cyp1b1.
Benzo[a]pyrene-4,5-oxide => 4,5-Dihydro-4-hydroxy-5-S-glutathionyl-benzo[a]pyrene. Benzo[a]pyrene-4,5-oxide + Glutathione <=> 4,5-Dihydro-4-hydroxy-5-S-glutathionyl-benzo[a]pyrene (R07083, EC 2.5.1.18). Catalysed by glutathione S-transferase: 128428921, 128428922, gstt1b, gstt1a, mgst3b, 128453158, 128453207, 128453212, 128453218, mgst3a, gstt2, 128461545, 128461586, 128461625, 128461794; glutathione S-transferase kappa 1: 128449977, 128449983.
Benzo[a]pyrene => Benzo[a]pyrene-4,5-oxide + Benzo[a]pyrene-9,10-oxide + Benzo[a]pyrene-7,8-oxide. Benzo[a]pyrene + NADPH + Oxygen + H+ <=> Benzo[a]pyrene-7,8-oxide + NADP+ + H2O (R07080, EC 1.14.14.1). Catalysed by cytochrome P450 family 1 subfamily B1: cyp1b1.
Benzo[a]pyrene => Benzo[a]pyrene-4,5-oxide + Benzo[a]pyrene-9,10-oxide + Benzo[a]pyrene-7,8-oxide. Benzo[a]pyrene + NADPH + Oxygen + H+ <=> Benzo[a]pyrene-4,5-oxide + NADP+ + H2O (R07081, EC 1.14.14.1). Catalysed by cytochrome P450 family 1 subfamily B1: cyp1b1.
2,2-Dichloroacetaldehyde => S-(2,2-Dichloro-1-hydroxy)ethyl glutathione. 2,2-Dichloroacetaldehyde + Glutathione <=> S-(2,2-Dichloro-1-hydroxy)ethyl glutathione (R07091, EC 2.5.1.18). Catalysed by glutathione S-transferase: 128428921, 128428922, gstt1b, gstt1a, mgst3b, 128453158, 128453207, 128453212, 128453218, mgst3a, gstt2, 128461545, 128461586, 128461625, 128461794; glutathione S-transferase kappa 1: 128449977, 128449983.
1,1-Dichloroethylene epoxide => 2-(S-Glutathionyl)acetyl chloride. 1,1-Dichloroethylene epoxide + Glutathione <=> 2-(S-Glutathionyl)acetyl chloride + Hydrochloric acid (R07092, EC 2.5.1.18). Catalysed by glutathione S-transferase: 128428921, 128428922, gstt1b, gstt1a, mgst3b, 128453158, 128453207, 128453212, 128453218, mgst3a, gstt2, 128461545, 128461586, 128461625, 128461794; glutathione S-transferase kappa 1: 128449977, 128449983.
2-(S-Glutathionyl)acetyl chloride => 2-(S-Glutathionyl)acetyl glutathione. 2-(S-Glutathionyl)acetyl chloride + Glutathione <=> 2-(S-Glutathionyl)acetyl glutathione + Hydrochloric acid (R07094, EC 2.5.1.18). Catalysed by glutathione S-transferase: 128428921, 128428922, gstt1b, gstt1a, mgst3b, 128453158, 128453207, 128453212, 128453218, mgst3a, gstt2, 128461545, 128461586, 128461625, 128461794; glutathione S-transferase kappa 1: 128449977, 128449983.
Chloroacetyl chloride => S-(2-Chloroacetyl)glutathione. Chloroacetyl chloride + Glutathione <=> S-(2-Chloroacetyl)glutathione + Hydrochloric acid (R07093, EC 2.5.1.18). Catalysed by glutathione S-transferase: 128428921, 128428922, gstt1b, gstt1a, mgst3b, 128453158, 128453207, 128453212, 128453218, mgst3a, gstt2, 128461545, 128461586, 128461625, 128461794; glutathione S-transferase kappa 1: 128449977, 128449983.
Chloral hydrate => Trichloroacetate. Chloral hydrate + NAD+ <=> Trichloroacetate + NADH + H+ (R07104, EC 1.2.1.5). Catalysed by aldehyde dehydrogenase (NAD(P)+): aldh3b4 (128438267), aldh3b1 (128458649).
Chloral hydrate => Trichloroethanol. Chloral hydrate + NADH + H+ <=> Trichloroethanol + NAD+ + H2O (R07105, EC 1.1.1.1). Catalysed by S-(hydroxymethyl)glutathione dehydrogenase / alcohol dehydrogenase: 128446143, 128450433, 128450526.
Trichloroethanol <=> Trichloroethanol glucuronide. Trichloroethanol + UDP-glucuronate <=> Trichloroethanol glucuronide + UDP (R07106, EC 2.4.1.17). Catalysed by glucuronosyltransferase: 128425029, 128427124, ugt5g1 (128429825), 128438608, 128438813, 128438818, 128438886, 128438890, 128439565, 128439641, 128439660, 128444853, 128444860, 128445137, 128454720, 128456152, 128456962, 128457198, 128457200, 128457530.
Trichloroethene => S-(1,2-Dichlorovinyl)glutathione. Trichloroethene + Glutathione <=> S-(1,2-Dichlorovinyl)glutathione + Hydrochloric acid (R07100, EC 2.5.1.18). Catalysed by glutathione S-transferase: 128428921, 128428922, gstt1b, gstt1a, mgst3b, 128453158, 128453207, 128453212, 128453218, mgst3a, gstt2, 128461545, 128461586, 128461625, 128461794; glutathione S-transferase kappa 1: 128449977, 128449983.
2-Bromoacetaldehyde => S-(Formylmethyl)glutathione. 2-Bromoacetaldehyde + Glutathione <=> S-(Formylmethyl)glutathione + Hydrobromic acid (R07116, EC 2.5.1.18). Catalysed by glutathione S-transferase: 128428921, 128428922, gstt1b, gstt1a, mgst3b, 128453158, 128453207, 128453212, 128453218, mgst3a, gstt2, 128461545, 128461586, 128461625, 128461794; glutathione S-transferase kappa 1: 128449977, 128449983.
1,2-Dibromoethane => Glutathione episulfonium ion. 1,2-Dibromoethane + Glutathione + H+ <=> Glutathione episulfonium ion + 2 Hydrobromic acid (R07113, EC 2.5.1.18). Catalysed by glutathione S-transferase: 128428921, 128428922, gstt1b, gstt1a, mgst3b, 128453158, 128453207, 128453212, 128453218, mgst3a, gstt2, 128461545, 128461586, 128461625, 128461794; glutathione S-transferase kappa 1: 128449977, 128449983.
Aflatoxin B1-exo-8,9-epoxide => Aflatoxin B1exo-8,9-epoxide-GSH. Aflatoxin B1-exo-8,9-epoxide + Glutathione <=> Aflatoxin B1exo-8,9-epoxide-GSH (R09409, EC 2.5.1.18). Catalysed by glutathione S-transferase: 128428921, 128428922, gstt1b, gstt1a, mgst3b, 128453158, 128453207, 128453212, 128453218, mgst3a, gstt2, 128461545, 128461586, 128461625, 128461794; glutathione S-transferase kappa 1: 128449977, 128449983.
Aflatoxin B1-exo-8,9-epoxide => Aflatoxin B1 diol. Aflatoxin B1-exo-8,9-epoxide + H2O <=> Aflatoxin B1 diol (R09410, EC 3.3.2.9). Catalysed by microsomal epoxide hydrolase: ephx1.
Aflatoxin B1 dialdehyde <=> 1,2,3,4-Tetrahydro-alpha,7-dihydroxy-beta-(hydroxymethyl)-9-methoxy-3,4-dioxocyclopenta[c][1]benzopyran-6-propanal (R09412). Catalysed by aflatoxin B1 aldehyde reductase: akr7a3 (128448480).
1,2,3,4-Tetrahydro-alpha,7-dihydroxy-beta-(hydroxymethyl)-9-methoxy-3,4-dioxocyclopenta[c][1]benzopyran-6-propanal <=> 6-[2,3-Dihydroxy-1-(hydroxymethyl)propyl]-1,2-dihydro-7-hydroxy-9-methoxy-cyclopenta[c][1]benzopyran-3,4-dione (R09414). Catalysed by aflatoxin B1 aldehyde reductase: akr7a3.
Aflatoxin B1 dialdehyde <=> alpha-(1,2-Dihydroxyethyl)-1,2,3,4-tetrahydro-7-hydroxy-9-methoxy-3,4-dioxocyclopenta[c][1]benzopyran-6-acetaldehyde (R09413). Catalysed by aflatoxin B1 aldehyde reductase: akr7a3.
alpha-(1,2-Dihydroxyethyl)-1,2,3,4-tetrahydro-7-hydroxy-9-methoxy-3,4-dioxocyclopenta[c][1]benzopyran-6-acetaldehyde <=> 6-[2,3-Dihydroxy-1-(hydroxymethyl)propyl]-1,2-dihydro-7-hydroxy-9-methoxy-cyclopenta[c][1]benzopyran-3,4-dione (R09415). Catalysed by aflatoxin B1 aldehyde reductase: akr7a3.
7,12-Dimethylbenz[a]anthracene => 1a,11b-Dihydro-4,9-dimethylbenz[a]anthra[3,4-b]oxirene. 7,12-Dimethylbenz[a]anthracene + Oxygen + NADPH + H+ <=> 1a,11b-Dihydro-4,9-dimethylbenz[a]anthra[3,4-b]oxirene + H2O + NADP+ (R09416, EC 1.14.14.1). Catalysed by cytochrome P450 family 1 subfamily B1: cyp1b1.
1a,11b-Dihydro-4,9-dimethylbenz[a]anthra[3,4-b]oxirene => trans-3,4-Dihydro-3,4-dihydroxy-7,12-dimethylbenz[a]anthracene. 1a,11b-Dihydro-4,9-dimethylbenz[a]anthra[3,4-b]oxirene + H2O <=> trans-3,4-Dihydro-3,4-dihydroxy-7,12-dimethylbenz[a]anthracene (R09417, EC 3.3.2.9). Catalysed by microsomal epoxide hydrolase: ephx1.
trans-3,4-Dihydro-3,4-dihydroxy-7,12-dimethylbenz[a]anthracene => (1aalpha,2beta,3alpha,11calpha)-1a,2,3,11c-Tetrahydro-6,11-dimethylbenzo[6,7]phenanthro[3,4-b]oxirene-2,3-diol. trans-3,4-Dihydro-3,4-dihydroxy-7,12-dimethylbenz[a]anthracene + Oxygen + NADPH + H+ <=> (1aalpha,2beta,3alpha,11calpha)-1a,2,3,11c-Tetrahydro-6,11-dimethylbenzo[6,7]phenanthro[3,4-b]oxirene-2,3-diol + H2O + NADP+ (R09418, EC 1.14.14.1). Catalysed by cytochrome P450 family 1 subfamily B1: cyp1b1.
4-(N-Nitrosomethylamino)-1-(3-pyridyl)-1-butanone => 4-(Methylnitrosamino)-1-(3-pyridyl)-1-butanol. 4-(N-Nitrosomethylamino)-1-(3-pyridyl)-1-butanone + NADPH + H+ <=> 4-(Methylnitrosamino)-1-(3-pyridyl)-1-butanol + NADP+ (R09420, EC 1.1.1.146, 1.1.1.184). Catalysed by carbonyl reductase 1: cbr1 (128453608); corticosteroid 11-beta-dehydrogenase isozyme 1: hsd11b1la (128447565).
Links 4-(Methylnitrosamino)-1-(3-pyridyl)-1-butanol and 4-(Methylnitrosamino)-1-(3-pyridyl)-1-butanol glucuronide. 4-(Methylnitrosamino)-1-(3-pyridyl)-1-butanol + UDP-glucuronate <=> 4-(Methylnitrosamino)-1-(3-pyridyl)-1-butanol glucuronide + UDP (R09426, EC 2.4.1.17). Catalysed by glucuronosyltransferase: 128425029, 128427124, ugt5g1, 128438608, 128438813, 128438818, 128438886, 128438890, 128439565, 128439641, 128439660, 128444853, 128444860, 128445137, 128454720, 128456152, 128456962, 128457198, 128457200, 128457530.
Links 4-(Methylnitrosamino)-1-(3-pyridyl)-1-butanol and NNAL-N-glucuronide. 4-(Methylnitrosamino)-1-(3-pyridyl)-1-butanol + UDP-glucuronate <=> NNAL-N-glucuronide + UDP (R09427, EC 2.4.1.17). Catalysed by glucuronosyltransferase: 128425029, 128427124, ugt5g1, 128438608, 128438813, 128438818, 128438886, 128438890, 128439565, 128439641, 128439660, 128444853, 128444860, 128445137, 128454720, 128456152, 128456962, 128457198, 128457200, 128457530.
7,12-Dimethylbenz[a]anthracene => 7,12-Dimethylbenz[a]anthracene 5,6-oxide. 7,12-Dimethylbenz[a]anthracene + Oxygen + NADPH + H+ <=> 7,12-Dimethylbenz[a]anthracene 5,6-oxide + H2O + NADP+ (R09442, EC 1.14.14.1). Catalysed by cytochrome P450 family 1 subfamily B1: cyp1b1.
7,12-Dimethylbenz[a]anthracene 5,6-oxide => trans-5,6-Dihydro-5,6-dihydroxy-7,12-dimethylbenz[a]anthracene. 7,12-Dimethylbenz[a]anthracene 5,6-oxide + H2O <=> trans-5,6-Dihydro-5,6-dihydroxy-7,12-dimethylbenz[a]anthracene (R09443, EC 3.3.2.9). Catalysed by microsomal epoxide hydrolase: ephx1.
